A KEGG organism pathway
Organism: Rhizobium rhizogenes K84 (Prokaryotes > Bacteria > Alphaproteobacteria > Rhizobium)
Derived from the reference map by orthology, which does not show that the pathway is active here.

Reaction sequence 1:
(1) Phosphoenolpyruvate + D-Erythrose 4-phosphate => 2-Dehydro-3-deoxy-D-arabino-heptonate 7-phosphate. Phosphoenolpyruvate + D-Erythrose 4-phosphate + H2O <=> 2-Dehydro-3-deoxy-D-arabino-heptonate 7-phosphate + Orthophosphate (R01826, EC 2.5.1.54). Catalysed by 3-deoxy-7-phosphoheptulonate synthase: Arad_1335, Arad_2682.
(2) 2-Dehydro-3-deoxy-D-arabino-heptonate 7-phosphate => 3-Dehydroquinate. 2-Dehydro-3-deoxy-D-arabino-heptonate 7-phosphate <=> 3-Dehydroquinate + Orthophosphate (R03083, EC 4.2.3.4). Catalysed by 3-dehydroquinate synthase: aroB (Arad_4234).
(3) 3-Dehydroquinate <=> 3-Dehydroshikimate. 3-Dehydroquinate <=> 3-Dehydroshikimate + H2O (R03084, EC 4.2.1.10). Catalysed by 3-dehydroquinate dehydratase II: aroQ (Arad_1928), aroQ (Arad_8201).
(4) 3-Dehydroshikimate <=> Shikimate. Shikimate + NADP+ <=> 3-Dehydroshikimate + NADPH + H+ (R02413, EC 1.1.1.25). Catalysed by shikimate dehydrogenase: aroEch1 (Arad_0002).
(5) Shikimate => Shikimate 3-phosphate. ATP + Shikimate <=> ADP + Shikimate 3-phosphate (R02412, EC 2.7.1.71). Catalysed by shikimate kinase: aroK (Arad_4236).
(6) Shikimate 3-phosphate <=> 5-O-(1-Carboxyvinyl)-3-phosphoshikimate. Phosphoenolpyruvate + Shikimate 3-phosphate <=> Orthophosphate + 5-O-(1-Carboxyvinyl)-3-phosphoshikimate (R03460, EC 2.5.1.19). Catalysed by 3-phosphoshikimate 1-carboxyvinyltransferase: aroA (Arad_0144), aroA (Arad_1151).
(7) 5-O-(1-Carboxyvinyl)-3-phosphoshikimate => Chorismate. 5-O-(1-Carboxyvinyl)-3-phosphoshikimate <=> Chorismate + Orthophosphate (R01714, EC 4.2.3.5). Catalysed by chorismate synthase: aroC (Arad_1213).

Reaction sequence 2:
(1) Chorismate => Anthranilate. Chorismate + Ammonia <=> Anthranilate + Pyruvate + H2O (R00985, EC 4.1.3.27). Catalysed by anthranilate synthase: trpE (Arad_3255). Alternatively: Chorismate + L-Glutamine <=> Anthranilate + Pyruvate + L-Glutamate (R00986, EC 4.1.3.27). Catalysed by anthranilate synthase: trpE.
(2) Anthranilate <=> N-(5-Phospho-D-ribosyl)anthranilate. N-(5-Phospho-D-ribosyl)anthranilate + Diphosphate <=> Anthranilate + 5-Phospho-alpha-D-ribose 1-diphosphate (R01073, EC 2.4.2.18). Catalysed by anthranilate phosphoribosyltransferase: trpD (Arad_2437).
(3) N-(5-Phospho-D-ribosyl)anthranilate <=> 1-(2-Carboxyphenylamino)-1-deoxy-D-ribulose 5-phosphate (R03509, EC 5.3.1.24). Catalysed by phosphoribosylanthranilate isomerase: trpF (Arad_0024).
(4) 1-(2-Carboxyphenylamino)-1-deoxy-D-ribulose 5-phosphate <=> Indoleglycerol phosphate. 1-(2-Carboxyphenylamino)-1-deoxy-D-ribulose 5-phosphate <=> Indoleglycerol phosphate + CO2 + H2O (R03508, EC 4.1.1.48). Catalysed by indole-3-glycerol phosphate synthase: trpC (Arad_2438).
(5) Indoleglycerol phosphate <=> L-Tryptophan. L-Serine + Indoleglycerol phosphate <=> L-Tryptophan + D-Glyceraldehyde 3-phosphate + H2O (R02722, EC 4.2.1.20). Catalysed by tryptophan synthase alpha chain: trpf (Arad_0028); tryptophan synthase beta chain: trpB (Arad_0026).

Reaction sequence 3:
(1) Chorismate <=> Prephenate (R01715, EC 5.4.99.5). Catalysed by chorismate mutase: Arad_4411.
(2) Prephenate => Phenylpyruvate. Prephenate <=> Phenylpyruvate + H2O + CO2 (R01373, EC 4.2.1.51, 4.2.1.91). Catalysed by cyclohexadienyl dehydratase: Arad_7421; prephenate dehydratase: pheA (Arad_0193).
(3) Phenylpyruvate <=> L-Phenylalanine. L-Phenylalanine + 2-Oxoglutarate <=> Phenylpyruvate + L-Glutamate (R00694, EC 2.6.1.1, 2.6.1.9). Catalysed by aspartate aminotransferase: aatAch (Arad_3156), aatAc (Arad_7482), aatAch (Arad_8100); histidinol-phosphate aminotransferase: hisC (Arad_1547), hisC (Arad_4217).

Further reactions:
- Prephenate <=> 3-(4-Hydroxyphenyl)pyruvate. Prephenate + NAD+ <=> 3-(4-Hydroxyphenyl)pyruvate + CO2 + NADH + H+ (R01728, EC 1.3.1.12). Catalysed by cyclohexadieny/prephenate dehydrogenase: tyrC (Arad_4216).
- 3-(4-Hydroxyphenyl)pyruvate <=> L-Tyrosine. L-Tyrosine + 2-Oxoglutarate <=> 3-(4-Hydroxyphenyl)pyruvate + L-Glutamate (R00734, EC 2.6.1.1, 2.6.1.9). Catalysed by aspartate aminotransferase: aatAch, aatAc; histidinol-phosphate aminotransferase: hisC.
- L-Arogenate => L-Tyrosine. L-Arogenate + NAD+ <=> L-Tyrosine + CO2 + NADH + H+ (R00732, EC 1.3.1.43). Catalysed by cyclohexadieny/prephenate dehydrogenase: tyrC.
- L-Arogenate => L-Phenylalanine. L-Arogenate <=> L-Phenylalanine + H2O + CO2 (R00691, EC 4.2.1.51, 4.2.1.91). Catalysed by cyclohexadienyl dehydratase: Arad_7421; prephenate dehydratase: pheA.
- 3-Dehydroshikimate => 3,4-Dihydroxybenzoate. 3-Dehydroshikimate <=> 3,4-Dihydroxybenzoate + H2O (R01627, EC 4.2.1.118). Catalysed by 3-dehydroshikimate dehydratase: hppD (Arad_8810).
- Shikimate <=> 3-Dehydroshikimate. Shikimate + NAD+ <=> 3-Dehydroshikimate + NADH + H+ (R06847, EC 1.1.1.24). Catalysed by quinate/shikimate dehydrogenase (NAD+): aroEc (Arad_7777).
- Indoleglycerol phosphate <=> Indole. Indoleglycerol phosphate <=> Indole + D-Glyceraldehyde 3-phosphate (R02340, EC 4.2.1.20). Catalysed by tryptophan synthase alpha chain: trpf; tryptophan synthase beta chain: trpB.
- Indole => L-Tryptophan. L-Serine + Indole <=> L-Tryptophan + H2O (R00674, EC 4.2.1.20). Catalysed by tryptophan synthase alpha chain: trpf; tryptophan synthase beta chain: trpB.
- L-Phenylalanine => L-Tyrosine. Tetrahydrobiopterin + L-Phenylalanine + Oxygen <=> Dihydrobiopterin + L-Tyrosine + H2O (R01795, EC 1.14.16.1). Catalysed by phenylalanine-4-hydroxylase: phhA (Arad_8207).
- Quinate <=> 3-Dehydroquinate. Quinate + NAD+ <=> 3-Dehydroquinate + NADH + H+ (R01872, EC 1.1.1.24). Catalysed by quinate/shikimate dehydrogenase (NAD+): aroEc.

The pathway described above: Phenylalanine, tyrosine and tryptophan biosynthesis - Rhizobium rhizogenes K84
KEGG pathway ara00400
Class: Metabolism > Amino acid metabolism

Modules complete in this genome:
- Shikimate pathway, phosphoenolpyruvate + erythrose-4P => chorismate (M00022)
- Tryptophan biosynthesis, chorismate => tryptophan (M00023)
